MapMan bin: Photosynthesis > photophosphorylation > photosystem II > assembly > assembly factor (HCF243)
Species: Oryza alta
Database: MapMan bin assignment (PLAZA 5.0)
Identifier: 1.1.1.3.6
Parent bin: Photosynthesis > photophosphorylation > photosystem II > assembly

Genes assigned to this bin (2):
- GWHGAZTO087451
- GWHGAZTO038771
